MapMan bin: RNA biosynthesis > transcriptional regulation > C2C2 transcription factor superfamily > transcription factor (YABBY)
Species: Zea mays
Database: MapMan bin assignment (PLAZA 5.0)
Identifier: 15.5.1.4
Parent bin: RNA biosynthesis > transcriptional regulation > C2C2 transcription factor superfamily

Genes assigned to this bin (12):
- LOC100193442 (putative YABBY domain transcription factor family protein)
- LOC100193531 (uncharacterized LOC100193531)
- LOC100272921 (uncharacterized LOC100272921)
- LOC100273901 (uncharacterized LOC100273901)
- LOC100282346 (uncharacterized LOC100282346)
- LOC100283014 (uncharacterized LOC100283014)
- LOC100283120 (axial regulator YABBY2)
- LOC100502185 (uncharacterized LOC100502185)
- LOC542128 (yabby14)
- LOC542129 (protein YABBY 4)
- LOC542130 (yabby 9)
- LOC542744 (yabby homolog10)
